Pathway: Mismatch repair - Platalea leucorodia (Eurasian spoonbill)
KEGG pathway plec03430
Organism: Platalea leucorodia (Eurasian spoonbill) (Eukaryotes > Animals > Birds > Pelecaniformes)
Projected from a reference pathway through KEGG orthologs, so not all of it need apply to this organism.
Only part of this genome's gene assignments is listed here.
Class: Genetic Information Processing > Replication and repair

DNA mismatch repair (MMR) is a highly conserved biological pathway that plays a key role in maintaining genomic stability. MMR corrects DNA mismatches generated during DNA replication, thereby preventing mutations from becoming permanent in dividing cells. MMR also suppresses homologous recombination and was recently shown to play a role in DNA damage signaling. Defects in MMR are associated with genome-wide instability, predisposition to certain types of cancer including HNPCC, resistance to certain chemotherapeutic agents, and abnormalities in meiosis and sterility in mammalian systems. The Escherichia coli MMR pathway has been extensively studied and is well characterized. In E. coli, the mismatch-activated MutS-MutL-ATP complex licenses MutH to incise the nearest unmethylated GATC sequence. UvrD and an exonuclease generate a gap. This gap is filled by pol III and DNA ligase. The GATC sites are then methylated by Dam. Several human MMR proteins have been identified based on their homology to E. coli MMR proteins. These include human homologs of MutS and MutL. Although E. coli MutS and MutL proteins are homodimers, human MutS and MutL homologs are heterodimers. The role of hemimethylated dGATC sites as a signal for strand discrimination is not conserved from E. coli to human. Human MMR is presumed to be nick-directed in vivo, and is thought to discriminate daughter and template strands using a strand-specific nick.

Genes
- POLD3 (309604506): DNA polymerase delta subunit 3 [K03504]
- POLD4 (309593810): DNA polymerase delta subunit 4 [K03505]
- LOC309601560 (309601560): proliferating cell nuclear antigen [K04802]
- LOC309602313 (309602313): proliferating cell nuclear antigen [K04802]
- MSH2 (309588541): DNA mismatch repair protein MSH2 [K08735]
- MSH3 (309602537): DNA mismatch repair protein MSH3 [K08736]
- RFC1 (309592627): replication factor C subunit 1 [K10754]
- RFC4 (309594113): replication factor C subunit 2/4 [K10755]
- RFC2 (309597915): replication factor C subunit 2/4 [K10755]
- RFC3 (309587034): replication factor C subunit 3/5 [K10756]
- RFC5 (309596704): replication factor C subunit 3/5 [K10756]
